Tetrahydrofolate interconversion in Zhihengliuella halotolerans

Class: One-carbon metabolism. Proteins placed by automatic annotation (unreviewed entries).

Member: glycine hydroxymethyltransferase (EC 2.1.2.1). Genes: glyA (EV380_1752, A0A4Q8AET2), glyA (EV380_2928, A0A4Q8AG33)
  (6R)-5,10-methylene-5,6,7,8-tetrahydrofolate + glycine + H2O = (6S)-5,6,7,8-tetrahydrofolate + L-serine [RHEA:15481]
Member: methylenetetrahydrofolate reductase (NADH) (EC 1.5.1.54); methylenetetrahydrofolate reductase [NAD(P)H] (EC 1.5.1.20). Genes: EV380_2049 (A0A4Q8AFJ2)
  (6S)-5-methyl-5,6,7,8-tetrahydrofolate + NAD(+) = (6R)-5,10-methylene-5,6,7,8-tetrahydrofolate + NADH + H(+) [RHEA:19821]
Member: formate--tetrahydrofolate ligase (EC 6.3.4.3). Genes: fhs (EV380_2749, A0A4Q8AFP1)
  (6S)-5,6,7,8-tetrahydrofolate + formate + ATP = (6R)-10-formyltetrahydrofolate + ADP + phosphate [RHEA:20221]
Member: methenyltetrahydrofolate cyclohydrolase (EC 3.5.4.9); methylenetetrahydrofolate dehydrogenase (NADP(+)) (EC 1.5.1.5). Genes: folD (EV380_1751, A0A4Q8AD64)
  (6R)-5,10-methenyltetrahydrofolate + H2O = (6R)-10-formyltetrahydrofolate + H(+) [RHEA:23700]
  (6R)-5,10-methylene-5,6,7,8-tetrahydrofolate + NADP(+) = (6R)-5,10-methenyltetrahydrofolate + NADPH [RHEA:22812]
